A KEGG organism pathway
Organism: Pseudoalteromonas phenolica (Prokaryotes > Bacteria > other Gammaproteobacteria > Pseudoalteromonas)
Derived from the reference map by orthology, which does not show that the pathway is active here.

## Reactions
Succinate + Quinone => Fumarate + Hydroquinone. Quinone + Succinate <=> Hydroquinone + Fumarate (R02164, EC 1.3.5.1). Catalysed by succinate dehydrogenase flavoprotein subunit: PP2015_1760; succinate dehydrogenase iron-sulfur subunit: PP2015_1759; succinate dehydrogenase cytochrome b subunit: PP2015_1762, PP2015_671; succinate dehydrogenase membrane anchor subunit: PP2015_1761, PP2015_672.

## Other genes on the map
PP2015_784: NADH dehydrogenase [K03885; EC 1.6.5.9]
PP2015_313: Ubiquinol-cytochrome c reductase iron-sulfur subunit [K00411; EC 7.1.1.8]
PP2015_314: Cytochrome b [K00412]
PP2015_315: Ubiquinol cytochrome C oxidoreductase, cytochrome C1 subunit [K00413]
PP2015_3047: Protoheme IX farnesyltransferase [K02257; EC 2.5.1.141]
PP2015_3051: Cytochrome c oxidase subunit III [K02276; EC 7.1.1.9]
PP2015_3053: Cytochrome c oxidase, subunit I [K02274; EC 7.1.1.9]
PP2015_3054: Cytochrome c oxidase subunit 2 [K02275; EC 7.1.1.9]
PP2015_3052: Cytochrome oxidase assembly factor [K02258]
PP2015_3048: Heme A synthase, cytochrome oxidase biogenesis protein Cox15-CtaA [K02259; EC 1.17.99.9]
PP2015_1388: Cytochrome c oxidase, cbb3-type, subunit I [K00404; EC 7.1.1.9]
PP2015_1387: Cytochrome c oxidase subunit CcoO [K00405]
PP2015_1386: Cytochrome c oxidase cb-type subunit IV [K00407]
PP2015_1385: Cbb3-type cytochrome c oxidase subunit [K00406]
PP2015_3795: Quinol oxidase, subunit I [K00425; EC 7.1.1.7]
PP2015_2818: Cytochrome c4 [K08738]
PP2015_3371: ATP synthase subunit alpha [K02111; EC 7.1.2.2, 7.2.2.1]
PP2015_3369: ATP synthase subunit beta [K02112; EC 7.1.2.2, 7.2.2.1]
PP2015_3370: ATP synthase gamma chain [K02115]
PP2015_3372: ATP synthase subunit delta [K02113]
PP2015_3368: ATP synthase epsilon chain [K02114]
PP2015_3375: ATP synthase subunit a [K02108]
PP2015_3373: ATP synthase subunit b [K02109]
PP2015_3374: ATP synthase, F0 subunit c [K02110]
PP2015_2963: Manganese-dependent inorganic pyrophosphatase [K15986; EC 3.6.1.1]
PP2015_481: Polyphosphate kinase [K00937; EC 2.7.4.1]
PP2015_1702: Putative Polyphosphate kinase 2 [K22468; EC 2.7.4.34]

Name of this pathway: Oxidative phosphorylation - Pseudoalteromonas phenolica
KEGG pathway pphe00190
Class: Metabolism > Energy metabolism

## Modules complete in this genome
Cytochrome c oxidase, cbb3-type (M00156)
Succinate dehydrogenase, prokaryotes (M00149)
Cytochrome bc1 complex respiratory unit (M00151)
Cytochrome c oxidase, prokaryotes (M00155)
F-type ATPase, prokaryotes and chloroplasts (M00157)
